A KEGG organism pathway
Organism: Piliocolobus tephrosceles (Ugandan red Colobus) (Eukaryotes > Animals > Mammals > Primates)
The steps and any description are KEGG's general ones. This genome's genes are matched to them by orthology.

## Reaction sequence 1
(1) trans,trans-Farnesyl diphosphate => Presqualene diphosphate. 2 trans,trans-Farnesyl diphosphate <=> Diphosphate + Presqualene diphosphate (R00702, EC 2.5.1.21). Catalysed by farnesyl-diphosphate farnesyltransferase: FDFT1 (111551352).
(2) Presqualene diphosphate => Squalene. Presqualene diphosphate + NADPH + H+ <=> Diphosphate + Squalene + NADP+ (R02872, EC 2.5.1.21). Catalysed by farnesyl-diphosphate farnesyltransferase: FDFT1.
(3) Squalene => (S)-2,3-Epoxysqualene. Squalene + Oxygen + [Reduced NADPH---hemoprotein reductase] <=> (S)-2,3-Epoxysqualene + [Oxidized NADPH---hemoprotein reductase] + H2O (R02874, EC 1.14.14.17). Catalysed by squalene monooxygenase: SQLE (111550671).
(4) (S)-2,3-Epoxysqualene <=> Lanosterol (R03199, EC 5.4.99.7). Catalysed by lanosterol synthase: LSS (111527943).
(5) Lanosterol => 4,4-Dimethyl-5alpha-cholesta-8,14,24-trien-3beta-ol. Lanosterol + 3 [Reduced NADPH---hemoprotein reductase] + 3 Oxygen <=> 4,4-Dimethyl-5alpha-cholesta-8,14,24-trien-3beta-ol + Formate + 3 [Oxidized NADPH---hemoprotein reductase] + 4 H2O (R05640, EC 1.14.14.154). Catalysed by sterol 14alpha-demethylase: CYP51A1 (111552471).
(6) 4,4-Dimethyl-5alpha-cholesta-8,14,24-trien-3beta-ol => 14-Demethyllanosterol. 14-Demethyllanosterol + NADP+ <=> 4,4-Dimethyl-5alpha-cholesta-8,14,24-trien-3beta-ol + NADPH + H+ (R05639, EC 1.3.1.70). Catalysed by Delta14-sterol reductase: TM7SF2 (111522385); Delta14-sterol reductase (lamin-B receptor): LBR (111537085).
(7) 14-Demethyllanosterol => 4alpha-Methylzymosterol-4-carboxylate. 14-Demethyllanosterol + 6 Ferrocytochrome b5 + 3 Oxygen + 6 H+ <=> 4alpha-Methylzymosterol-4-carboxylate + 6 Ferricytochrome b5 + 4 H2O (R07509, EC 1.14.18.9). Catalysed by methylsterol monooxygenase: MSMO1 (111553617).
(8) 4alpha-Methylzymosterol-4-carboxylate => 3-Keto-4-methylzymosterol. 4alpha-Methylzymosterol-4-carboxylate + NADP+ <=> 3-Keto-4-methylzymosterol + NADPH + H+ + CO2 (R07494, EC 1.1.1.170). Catalysed by sterol-4alpha-carboxylate 3-dehydrogenase (decarboxylating): NSDHL (111535852).
(9) 3-Keto-4-methylzymosterol => 4alpha-Methylzymosterol. 3-Keto-4-methylzymosterol + NADPH + H+ <=> 4alpha-Methylzymosterol + NADP+ (R07495, EC 1.1.1.270). Catalysed by 17beta-estradiol 17-dehydrogenase / 3beta-hydroxysteroid 3-dehydrogenase: HSD17B7 (111525046).
(10) 4alpha-Methylzymosterol => 4alpha-Carboxy-5alpha-cholesta-8,24-dien-3beta-ol. 4alpha-Methylzymosterol + 6 Ferrocytochrome b5 + 3 Oxygen + 6 H+ <=> 4alpha-Carboxy-5alpha-cholesta-8,24-dien-3beta-ol + 6 Ferricytochrome b5 + 4 H2O (R12403, EC 1.14.18.9). Catalysed by methylsterol monooxygenase: MSMO1.
(11) 4alpha-Carboxy-5alpha-cholesta-8,24-dien-3beta-ol => Zymosterone. 4alpha-Carboxy-5alpha-cholesta-8,24-dien-3beta-ol + NADP+ <=> Zymosterone + NADPH + H+ + CO2 (R12404, EC 1.1.1.170). Catalysed by sterol-4alpha-carboxylate 3-dehydrogenase (decarboxylating): NSDHL.
(12) Zymosterone => Zymosterol. Zymosterone + NADPH + H+ <=> Zymosterol + NADP+ (R12405, EC 1.1.1.270). Catalysed by 17beta-estradiol 17-dehydrogenase / 3beta-hydroxysteroid 3-dehydrogenase: HSD17B7.
(13) Zymosterol <=> 5alpha-Cholest-8-en-3beta-ol. Zymosterol + NADPH + H+ <=> 5alpha-Cholest-8-en-3beta-ol + NADP+ (R07498, EC 1.3.1.72). Catalysed by Delta24-sterol reductase: DHCR24 (111523317).
(14) 5alpha-Cholest-8-en-3beta-ol => Lathosterol. Lathosterol <=> 5alpha-Cholest-8-en-3beta-ol (R03353, EC 5.3.3.5). Catalysed by cholestenol Delta-isomerase: EBP (111531798).
(15) Lathosterol => 7-Dehydrocholesterol. Lathosterol + 2 Ferrocytochrome b5 + Oxygen + 2 H+ <=> 7-Dehydrocholesterol + 2 Ferricytochrome b5 + 2 H2O (R07215, EC 1.14.19.20). Catalysed by Delta7-sterol 5-desaturase: SC5D (111540259).
(16) 7-Dehydrocholesterol => Cholesterol. Cholesterol + NAD+ <=> 7-Dehydrocholesterol + NADH + H+ (R01451, EC 1.3.1.21). Catalysed by 7-dehydrocholesterol reductase: DHCR7 (111522348). Alternatively: Cholesterol + NADP+ <=> 7-Dehydrocholesterol + NADPH + H+ (R01456, EC 1.3.1.21). Catalysed by 7-dehydrocholesterol reductase: DHCR7.

## Reaction sequence 2
(1) 7-Dehydrocholesterol => Vitamin D3. 7-Dehydrocholesterol + hn <=> Vitamin D3 (R03311). Non-enzymatic.
(2) Vitamin D3 => Calcidiol. Calcidiol + [Oxidized NADPH---hemoprotein reductase] + H2O <=> Vitamin D3 + [Reduced NADPH---hemoprotein reductase] + Oxygen (R03611, EC 1.14.14.24). Catalysed by vitamin D 25-hydroxylase: CYP2R1 (111555069).
(3) Calcidiol => Calcitriol. Calcidiol + 2 Reduced adrenal ferredoxin + 2 H+ + Oxygen <=> Calcitriol + Oxidized adrenal ferredoxin + H2O (R03610, EC 1.14.15.18). Catalysed by calcidiol 1-monooxygenase (25-hydroxyvitamin D3 1alpha-hydroxylase): CYP27B1 (111541786).

## Further reactions
Obtusifoliol => 4alpha-Methyl-5alpha-ergosta-8,14,24(28)-trien-3beta-ol. Obtusifoliol + 3 [Reduced NADPH---hemoprotein reductase] + 3 Oxygen <=> 4alpha-Methyl-5alpha-ergosta-8,14,24(28)-trien-3beta-ol + Formate + 3 [Oxidized NADPH---hemoprotein reductase] + 4 H2O (R05731, EC 1.14.14.154). Catalysed by sterol 14alpha-demethylase: CYP51A1.
4alpha-Methyl-5alpha-ergosta-8,14,24(28)-trien-3beta-ol => 4alpha-Methylfecosterol. 4alpha-Methyl-5alpha-ergosta-8,14,24(28)-trien-3beta-ol + NADPH + H+ <=> 4alpha-Methylfecosterol + NADP+ (R07483, EC 1.3.1.70). Catalysed by Delta14-sterol reductase: TM7SF2.
4alpha-Methylfecosterol <=> 24-Methylenelophenol (R07484, EC 5.3.3.5). Catalysed by cholestenol Delta-isomerase: EBP.
Delta7-Avenasterol => 5-Dehydroavenasterol. Delta7-Avenasterol + 2 Ferrocytochrome b5 + Oxygen + 2 H+ <=> 5-Dehydroavenasterol + 2 Ferricytochrome b5 + 2 H2O (R07486, EC 1.14.19.20). Catalysed by Delta7-sterol 5-desaturase: SC5D.
5-Dehydroavenasterol <=> Isofucosterol (R07487, EC 1.3.1.21). Catalysed by 7-dehydrocholesterol reductase: DHCR7.
Isofucosterol => beta-Sitosterol. Isofucosterol + NADPH + H+ <=> beta-Sitosterol + NADP+ (R07488, EC 1.3.1.-). Catalysed by Delta24-sterol reductase: DHCR24.
Episterol => 5-Dehydroepisterol. Episterol + 2 Ferrocytochrome b5 + Oxygen + 2 H+ <=> 5-Dehydroepisterol + 2 Ferricytochrome b5 + 2 H2O (R07491, EC 1.14.19.20). Catalysed by Delta7-sterol 5-desaturase: SC5D.
5-Dehydroepisterol <=> 24-Methylenecholesterol (R07492, EC 1.3.1.21). Catalysed by 7-dehydrocholesterol reductase: DHCR7.
24-Methylenecholesterol => Campesterol. 24-Methylenecholesterol + NADPH + H+ <=> Campesterol + NADP+ (R07493, EC 1.3.1.-). Catalysed by Delta24-sterol reductase: DHCR24.
Episterol => 5,7,24(28)-Ergostatrienol. Episterol + 2 Ferrocytochrome b5 + Oxygen + 2 H+ <=> 5,7,24(28)-Ergostatrienol + 2 Ferricytochrome b5 + 2 H2O (R07505). Catalysed by Delta7-sterol 5-desaturase: SC5D.
24-Methylenecholesterol => 24-epi-Campesterol. 24-Methylenecholesterol + NADPH + H+ <=> 24-epi-Campesterol + NADP+ (R11096, EC 1.3.1.-). Catalysed by Delta24-sterol reductase: DHCR24.
Lanosterol <=> 24,25-Dihydrolanosterol. Lanosterol + NADPH + H+ <=> 24,25-Dihydrolanosterol + NADP+ (R03689, EC 1.3.1.72). Catalysed by Delta24-sterol reductase: DHCR24.
Lanosterol => 4,4-Dimethyl-5alpha-cholesta-8,14,24-trien-3beta-ol. Lanosterol + 6 Reduced ferredoxin + 6 H+ + 3 Oxygen <=> 4,4-Dimethyl-5alpha-cholesta-8,14,24-trien-3beta-ol + Formate + 6 Oxidized ferredoxin + 4 H2O (R12323, EC 1.14.15.36). Catalysed by sterol 14alpha-demethylase: CYP51A1.
14-Demethyllanosterol <=> 4,4-Dimethyl-5alpha-cholesta-8-en-3beta-ol. 14-Demethyllanosterol + NADPH + H+ <=> 4,4-Dimethyl-5alpha-cholesta-8-en-3beta-ol + NADP+ (R07499, EC 1.3.1.72). Catalysed by Delta24-sterol reductase: DHCR24.
Zymosterol <=> 5alpha-Cholesta-7,24-dien-3beta-ol (R04804, EC 5.3.3.5). Catalysed by cholestenol Delta-isomerase: EBP.
7-Dehydrodesmosterol <=> 7-Dehydrocholesterol. 7-Dehydrodesmosterol + NADPH + H+ <=> 7-Dehydrocholesterol + NADP+ (R07507, EC 1.3.1.72). Catalysed by Delta24-sterol reductase: DHCR24.
Lathosterol <=> 5alpha-Cholesta-7,24-dien-3beta-ol. Lathosterol + NADP+ <=> 5alpha-Cholesta-7,24-dien-3beta-ol + NADPH + H+ (R05703, EC 1.3.1.72). Catalysed by Delta24-sterol reductase: DHCR24.
Cholesterol <=> Desmosterol. Cholesterol + NADP+ <=> Desmosterol + H+ + NADPH (R01457, EC 1.3.1.72). Catalysed by Delta24-sterol reductase: DHCR24.
Cholesterol <=> Cholesterol ester. Acyl-CoA + Cholesterol <=> CoA + Cholesterol ester (R01461, EC 2.3.1.26). Catalysed by sterol O-acyltransferase: SOAT2 (111541702), SOAT1 (111555313).
Cholesterol ester => Cholesterol. Cholesterol ester + H2O <=> Cholesterol + Fatty acid (R01462, EC 3.1.1.13). Catalysed by lysosomal acid lipase/cholesteryl ester hydrolase: LIPA (111551291); bile salt-stimulated lipase: CEL (111523974).
Calcidiol => Secalciferol. Calcidiol + 2 Reduced adrenal ferredoxin + 2 H+ + Oxygen <=> Secalciferol + 2 Oxidized adrenal ferredoxin + H2O (R09516, EC 1.14.15.16). Catalysed by vitamin D3 24-hydroxylase: CYP24A1 (111521023).
Calcitriol => Calcitetrol. Calcitriol + 2 Reduced adrenal ferredoxin + 2 H+ + Oxygen <=> Calcitetrol + 2 Oxidized adrenal ferredoxin + H2O (R09515, EC 1.14.15.16). Catalysed by vitamin D3 24-hydroxylase: CYP24A1.

## Compounds on the reference map, across all species
Cholesterol; trans,trans-Farnesyl diphosphate; Squalene; (S)-2,3-Epoxysqualene; 7-Dehydrocholesterol; Lathosterol; Calcidiol; Calcitriol; Ergosterol; Lanosterol; beta-Sitosterol; Campesterol; Desmosterol; Cycloartenol; Obtusifoliol; Cycloeucalenol; Cholesterol ester; Presqualene diphosphate; 5alpha-Cholest-8-en-3beta-ol; Fecosterol; 4alpha-Methylzymosterol; 7-Dehydrodesmosterol; 14-Demethyllanosterol; 24,25-Dihydrolanosterol; Zymosterol; 5alpha-Cholesta-7,24-dien-3beta-ol; Ergosta-5,7,22,24(28)-tetraen-3beta-ol; Vitamin D2; Stigmasterol; Vitamin D3; Secalciferol; Brassicasterol; Isofucosterol; 24-Methylidenecycloartanol; 4,4-Dimethyl-5alpha-cholesta-8,14,24-trien-3beta-ol; 4alpha-Methyl-5alpha-ergosta-8,14,24(28)-trien-3beta-ol; 24-Methylenelophenol; 24-Ethylidenelophenol; 4alpha-Methylfecosterol; Episterol; 5-Dehydroepisterol; 24-Methylenecholesterol; Delta7-Avenasterol; 5-Dehydroavenasterol; 4alpha-Methylzymosterol-4-carboxylate; 3-Keto-4-methylzymosterol; 4,4-Dimethyl-5alpha-cholesta-8-en-3beta-ol; Calcitetrol; 24-epi-Campesterol; 4alpha-Carboxy-5alpha-cholesta-8,24-dien-3beta-ol; 3beta-Hydroxy-4beta,14alpha-dimethyl-9beta,19-cyclo-5alpha-ergost-24(24(1))-en-4alpha-carboxylate; 3beta-Hydroxyergosta-7,24(24(1))-dien-4alpha-carboxylate; 4alpha-Carboxy-stigmasta-7,24(24(1))-dien-3beta-ol; Cycloeucalenone; Episterone; Avenastenone; Zymosterone

Name of this pathway: Steroid biosynthesis - Piliocolobus tephrosceles (Ugandan red Colobus)
KEGG pathway pteh00100
Class: Metabolism > Lipid metabolism

## Modules complete in this genome
Cholecalciferol biosynthesis (M00103)
Cholesterol biosynthesis, FPP => cholesterol (M00101)

## Related pathways
Primary bile acid biosynthesis; Steroid hormone biosynthesis; Terpenoid backbone biosynthesis
